Organism: Salegentibacter flavus. Proteins placed by automatic annotation (unreviewed entries).

Sub-pathway: XMP from IMP
Step 1 of 1: IMP dehydrogenase (EC 1.1.1.205). Genes: guaB (SAMN05660413_02748, A0A1I5C7B5)
  IMP + NAD(+) + H2O = XMP + NADH + H(+) [RHEA:11708]

Pathway: XMP biosynthesis via de novo pathway (purine metabolism) in Salegentibacter flavus.
